Organism: Mollisia scopiformis. Proteins placed by automatic annotation (unreviewed entries).

Member: trimethyllysine dioxygenase (EC 1.14.11.8). Genes: LY89DRAFT_681525 (A0A194XL29)
  N(6),N(6),N(6)-trimethyl-L-lysine + 2-oxoglutarate + O2 = (3S)-3-hydroxy-N(6),N(6),N(6)-trimethyl-L-lysine + succinate + CO2 [RHEA:14181]

Pathway: carnitine biosynthesis (amine and polyamine biosynthesis) in Mollisia scopiformis.
